Organism: Pyrobaculum neutrophilum V24Sta. Proteins placed by automatic annotation (unreviewed entries).

Sub-pathway: NAD(+) from deamido-NAD(+) (ammonia route)
Step 1 of 1: NAD(+) synthase (EC 6.3.1.5). Genes: nadE (Tneu_0248, B1YB70), nadE (Tneu_0526, B1YCF6)
  deamido-NAD(+) + NH4(+) + ATP = AMP + diphosphate + NAD(+) + H(+) [RHEA:21188]

Sub-pathway: NAD(+) from nicotinamide D-ribonucleotide
Step 1 of 1: nicotinamide-nucleotide adenylyltransferase (EC 2.7.7.1). Genes: Tneu_1430 (B1Y9C6)
  beta-nicotinamide D-ribonucleotide + ATP + H(+) = diphosphate + NAD(+) [RHEA:21360]

Sub-pathway: nicotinate D-ribonucleotide from nicotinate
Step 1 of 1: nicotinate phosphoribosyltransferase (EC 6.3.4.21). Genes: Tneu_1738 (B1YAK7)
  5-phospho-alpha-D-ribose 1-diphosphate + nicotinate + ATP + H2O = nicotinate beta-D-ribonucleotide + ADP + phosphate + diphosphate [RHEA:36163]

Sub-pathway: quinolinate from iminoaspartate
Step 1 of 1: quinolinate synthase (EC 2.5.1.72). Genes: nadA (Tneu_0531, B1YCG1)
  iminosuccinate + dihydroxyacetone phosphate = quinolinate + phosphate + 2 H2O + H(+) [RHEA:25888]

Sub-pathway: nicotinate D-ribonucleotide from quinolinate
Step 1 of 1: nicotinate-nucleotide diphosphorylase (carboxylating) (EC 2.4.2.19). Genes: Tneu_0979 (B1YDQ1)
  nicotinate beta-D-ribonucleotide + CO2 + diphosphate = quinolinate + 5-phospho-alpha-D-ribose 1-diphosphate + 2 H(+) [RHEA:12733]

Not placed at a step:
Other members. Genes: Tneu_0532 (B1YCG2)

Pathway: NAD(+) biosynthesis (cofactor biosynthesis) in Pyrobaculum neutrophilum V24Sta.
